Organism: Anopheles stephensi. Proteins placed by automatic annotation (unreviewed entries).

Sub-pathway: L-asparagine from L-aspartate (L-Gln route)
Step 1 of 1: asparagine synthase (glutamine-hydrolyzing) (EC 6.3.5.4). Genes: ASTEI00622 (A0A182XWN6)
  L-aspartate + L-glutamine + ATP + H2O = L-asparagine + L-glutamate + AMP + diphosphate + H(+) [RHEA:12228]

Pathway: L-asparagine biosynthesis (amino-acid biosynthesis) in Anopheles stephensi.
